# Other glycan degradation - Vagococcus fluvialis
KEGG pathway vfv00511
Organism: Vagococcus fluvialis (Prokaryotes > Bacteria > Bacilli > Vagococcus)
Derived from the reference map by orthology, which does not show that the pathway is active here.
Class: Metabolism > Glycan biosynthesis and metabolism

[Genes]
* K5K99_04235: DUF4981 domain-containing protein [K12111; EC 3.2.1.23]
* K5K99_04765: family 20 glycosylhydrolase [K12373; EC 3.2.1.52]
* K5K99_04770: alpha-mannosidase [K01191; EC 3.2.1.24]
* K5K99_12765: N(4)-(beta-N-acetylglucosaminyl)-L-asparaginase [K01444; EC 3.5.1.26]
